Tyrosine, Tryptophan, and Phenylalanine Metabolism in Helicobacter mustelae 12198
Subsystem of EMBL GEMs Helicobacter mustelae 12198, a genome-scale metabolic model of Helicobacter mustelae 12198. It holds 20 reactions and 20 genes.
The model file names no subsystems; reactions are grouped by the subsystem or pathway that their identifiers have in BiGG, VMH, KEGG or MetaCyc, so a group may be only a fragment of its pathway.

1. 3-deoxy-D-arabino-heptulosonate 7-phosphate synthetase, EC 2.5.1.54
   D-Erythrose 4-phosphate + H2O + Phosphoenolpyruvate => 2-Dehydro-3-deoxy-D-arabino-heptonate 7-phosphate + Phosphate  (cytosol)
   Genes: WP_013023061.1

2. 3-dehydroquinate synthase, EC 4.2.3.4
   2-Dehydro-3-deoxy-D-arabino-heptonate 7-phosphate => 3-Dehydroquinate + Phosphate  (cytosol)
   Genes: WP_013022856.1

3. 3-dehydroquinate dehydratase, irreversible, EC 4.2.1.10
   3-Dehydroquinate => 3-Dehydroshikimate + H2O  (cytosol)
   Genes: WP_013023605.1

4. Shikimate dehydrogenase, EC 1.1.1.282
   3-Dehydroshikimate + H+ + NADPH <=> NADP+ + Shikimate  (cytosol)
   Genes: WP_013023578.1

5. Shikimate kinase, EC 2.7.1.71
   ATP + Shikimate => ADP + H+ + Shikimate 5-phosphate  (cytosol)
   Genes: WP_013022540.1

6. 3-phosphoshikimate 1-carboxyvinyltransferase, EC 2.5.1.19
   Phosphoenolpyruvate + Shikimate 5-phosphate <=> 5-O-(1-Carboxyvinyl)-3-phosphoshikimate + Phosphate  (cytosol)
   Genes: WP_013022419.1

7. Chorismate synthase, EC 4.2.3.5
   5-O-(1-Carboxyvinyl)-3-phosphoshikimate => Chorismate + Phosphate  (cytosol)
   Genes: WP_013023595.1

8. Anthranilate synthase, EC 4.1.3.27
   Chorismate + L-Glutamine => Anthranilate + L-Glutamate + H+ + Pyruvate  (cytosol)
   Genes: WP_013022763.1 or WP_041913071.1 or (WP_041913071.1 and WP_041913092.1)

9. Anthranilate phosphoribosyltransferase, EC 2.4.2.18
   Anthranilate + 5-Phospho-alpha-D-ribose 1-diphosphate => Diphosphate + N-(5-Phospho-D-ribosyl)anthranilate  (cytosol)
   Genes: WP_013022763.1 or WP_041913071.1

10. Phosphoribosylanthranilate isomerase (irreversible), EC 5.3.1.24
   N-(5-Phospho-D-ribosyl)anthranilate => 1-(2-Carboxyphenylamino)-1-deoxy-D-ribulose 5-phosphate  (cytosol)
   Genes: WP_013022922.1

11. Indole-3-glycerol-phosphate synthase, EC 4.1.1.48
   1-(2-Carboxyphenylamino)-1-deoxy-D-ribulose 5-phosphate + H+ => C'-(3-Indolyl)-glycerol 3-phosphate + CO2 + H2O  (cytosol)
   Genes: WP_013022922.1

12. Tryptophan synthase (indoleglycerol phosphate), EC 4.2.1.20
   C'-(3-Indolyl)-glycerol 3-phosphate + L-Serine => Glyceraldehyde 3-phosphate + H2O + L-Tryptophan  (cytosol)
   Genes: WP_013022920.1 and WP_041913099.1

13. Tryptophan synthase (indoleglycerol phosphate), EC 4.2.1.20
   C'-(3-Indolyl)-glycerol 3-phosphate => Glyceraldehyde 3-phosphate + Indole  (cytosol)
   Genes: WP_013022920.1

14. Tryptophan synthase (indole), EC 4.2.1.20
   Indole + L-Serine => H2O + L-Tryptophan  (cytosol)
   Genes: WP_041913099.1

15. Phenylalanine transaminase, EC 2.6.1.9
   2-Oxoglutarate + L-Phenylalanine <=> L-Glutamate + Phenylpyruvate  (cytosol)
   Genes: WP_013023084.1 or WP_013023257.1 or WP_013023512.1 or WP_013023625.1

16. Tyrosine transaminase, EC 2.6.1.1, 2.6.1.5, 2.6.1.57
   2-Oxoglutarate + L-Tyrosine <=> 3-(4-Hydroxyphenyl)pyruvate + L-Glutamate  (cytosol)
   Genes: WP_013023084.1 or WP_013023257.1 or WP_013023512.1

17. Chorismate mutase, EC 5.4.99.5
   Chorismate => Prephenate  (cytosol)
   Genes: WP_013023634.1

18. Prephenate dehydrogenase, EC 1.3.1.12
   NAD+ + Prephenate => 3-(4-Hydroxyphenyl)pyruvate + CO2 + NADH  (cytosol)
   Genes: WP_013022641.1

19. Prephenate dehydratase, EC 4.2.1.91
   H+ + Prephenate => CO2 + H2O + Phenylpyruvate  (cytosol)
   Genes: WP_013023634.1

20. Indole 3 pyruvate decarboxylase, EC 4.1.1.74
   H+ + Indolepyruvate <=> CO2 + Indole 3 acetaldehyde  (cytosol)
   Genes: WP_013022583.1